IMP biosynthesis via de novo pathway in Shewanella hanedai

Class: Purine metabolism. Proteins placed by automatic annotation (unreviewed entries).

Sub-pathway: IMP from 5-formamido-1-(5-phospho-D-ribosyl)imidazole-4-carboxamide
Step 1 of 1: IMP cyclohydrolase (EC 3.5.4.10); phosphoribosylaminoimidazolecarboxamide formyltransferase (EC 2.1.2.3). Genes: purH (FN961_22115, A0A553JI96)
  IMP + H2O = 5-formamido-1-(5-phospho-D-ribosyl)imidazole-4-carboxamide [RHEA:18445]
  (6R)-10-formyltetrahydrofolate + 5-amino-1-(5-phospho-beta-D-ribosyl)imidazole-4-carboxamide = 5-formamido-1-(5-phospho-D-ribosyl)imidazole-4-carboxamide + (6S)-5,6,7,8-tetrahydrofolate [RHEA:22192]

Sub-pathway: N(1)-(5-phospho-D-ribosyl)glycinamide from 5-phospho-alpha-D-ribose 1-diphosphate
Step 1 of 2: amidophosphoribosyltransferase (EC 2.4.2.14). Genes: purF (FN961_18385, A0A553JKD4)
  5-phospho-beta-D-ribosylamine + L-glutamate + diphosphate = 5-phospho-alpha-D-ribose 1-diphosphate + L-glutamine + H2O [RHEA:14905]
Step 2 of 2: phosphoribosylamine--glycine ligase (EC 6.3.4.13). Genes: purD (FN961_22110, A0A553JI91)
  5-phospho-beta-D-ribosylamine + glycine + ATP = N(1)-(5-phospho-beta-D-ribosyl)glycinamide + ADP + phosphate + H(+) [RHEA:17453]

Sub-pathway: N(2)-formyl-N(1)-(5-phospho-D-ribosyl)glycinamide from N(1)-(5-phospho-D-ribosyl)glycinamide (10-formyl THF route)
Step 1 of 1: phosphoribosylglycinamide formyltransferase 1 (EC 2.1.2.2). Genes: purN (FN961_23965, A0A553JG07)
  N(1)-(5-phospho-beta-D-ribosyl)glycinamide + (6R)-10-formyltetrahydrofolate = N(2)-formyl-N(1)-(5-phospho-beta-D-ribosyl)glycinamide + (6S)-5,6,7,8-tetrahydrofolate + H(+) [RHEA:15053]

Sub-pathway: N(2)-formyl-N(1)-(5-phospho-D-ribosyl)glycinamide from N(1)-(5-phospho-D-ribosyl)glycinamide (formate route)
Step 1 of 1: phosphoribosylglycinamide formyltransferase 2 (EC 6.3.1.21). Genes: purT (FN961_16520, A0A553JLC3)
  N(1)-(5-phospho-beta-D-ribosyl)glycinamide + formate + ATP = N(2)-formyl-N(1)-(5-phospho-beta-D-ribosyl)glycinamide + ADP + phosphate + H(+) [RHEA:24829]

Sub-pathway: 5-amino-1-(5-phospho-D-ribosyl)imidazole from N(2)-formyl-N(1)-(5-phospho-D-ribosyl)glycinamide
Step 1 of 2: phosphoribosylformylglycinamidine synthase (EC 6.3.5.3). Genes: purL (FN961_03635, A0A553JTF6)
  N(2)-formyl-N(1)-(5-phospho-beta-D-ribosyl)glycinamide + L-glutamine + ATP + H2O = 2-formamido-N(1)-(5-O-phospho-beta-D-ribosyl)acetamidine + L-glutamate + ADP + phosphate + H(+) [RHEA:17129]
Step 2 of 2: phosphoribosylformylglycinamidine cyclo-ligase (EC 6.3.3.1). Genes: purM (FN961_23960, A0A553JG26)
  2-formamido-N(1)-(5-O-phospho-beta-D-ribosyl)acetamidine + ATP = 5-amino-1-(5-phospho-beta-D-ribosyl)imidazole + ADP + phosphate + H(+) [RHEA:23032]

Sub-pathway: 5-amino-1-(5-phospho-D-ribosyl)imidazole-4-carboxylate from 5-amino-1-(5-phospho-D-ribosyl)imidazole (N5-CAIR route)
Step 1 of 2: 5-(carboxyamino)imidazole ribonucleotide synthase (EC 6.3.4.18). Genes: purK (FN961_11125, A0A553JPH8)
  5-amino-1-(5-phospho-beta-D-ribosyl)imidazole + hydrogencarbonate + ATP = 5-carboxyamino-1-(5-phospho-D-ribosyl)imidazole + ADP + phosphate + 2 H(+) [RHEA:19317]
Step 2 of 2: 5-(carboxyamino)imidazole ribonucleotide mutase (EC 5.4.99.18). Genes: purE (FN961_11120, A0A553JPI0)
  5-carboxyamino-1-(5-phospho-D-ribosyl)imidazole + H(+) = 5-amino-1-(5-phospho-D-ribosyl)imidazole-4-carboxylate [RHEA:13193]

Sub-pathway: 5-amino-1-(5-phospho-D-ribosyl)imidazole-4-carboxamide from 5-amino-1-(5-phospho-D-ribosyl)imidazole-4-carboxylate
Step 1 of 2: phosphoribosylaminoimidazolesuccinocarboxamide synthase (EC 6.3.2.6). Genes: purC (FN961_06115, A0A553JS00)
  5-amino-1-(5-phospho-D-ribosyl)imidazole-4-carboxylate + L-aspartate + ATP = (2S)-2-[5-amino-1-(5-phospho-beta-D-ribosyl)imidazole-4-carboxamido]succinate + ADP + phosphate + 2 H(+) [RHEA:22628]
Step 2 of 2: adenylosuccinate lyase (EC 4.3.2.2). Genes: purB (FN961_17985, A0A553JKL1)
  N(6)-(1,2-dicarboxyethyl)-AMP = fumarate + AMP [RHEA:16853]
  (2S)-2-[5-amino-1-(5-phospho-beta-D-ribosyl)imidazole-4-carboxamido]succinate = 5-amino-1-(5-phospho-beta-D-ribosyl)imidazole-4-carboxamide + fumarate [RHEA:23920]

Sub-pathway: formate from 10-formyl-5,6,7,8-tetrahydrofolate
Step 1 of 1: formyltetrahydrofolate deformylase (EC 3.5.1.10). Genes: purU (FN961_10940, A0A553JPE8)
  (6R)-10-formyltetrahydrofolate + H2O = (6S)-5,6,7,8-tetrahydrofolate + formate + H(+) [RHEA:19833]
